7-cyano-7-deazaguanine biosynthesis in Acinetobacter rudis CIP 110305

Class: Purine metabolism. Proteins placed by automatic annotation (unreviewed entries).

Member: 6-carboxytetrahydropterin synthase (EC 4.1.2.50). Genes: F945_02820 (S3MU29), F945_01673 (S3P645)
  7,8-dihydroneopterin 3'-triphosphate + H2O = 6-carboxy-5,6,7,8-tetrahydropterin + triphosphate + acetaldehyde + 2 H(+) [RHEA:27966]
Member: 7-carboxy-7-deazaguanine synthase (EC 4.3.99.3). Genes: queE (F945_00992, S3PEU7)
  6-carboxy-5,6,7,8-tetrahydropterin + H(+) = 7-carboxy-7-carbaguanine + NH4(+) [RHEA:27974]
Member: 7-cyano-7-deazaguanine synthase (EC 6.3.4.20). Genes: queC (F945_00991, S3NB68)
  7-carboxy-7-carbaguanine + NH4(+) + 2 ATP = 7-cyano-7-carbaguanine + 2 AMP + 2 diphosphate + 2 H(+) [RHEA:27982]
